Organism: Durio zibethinus
Source: MapMan bin assignment (PLAZA 5.0)

Genes assigned to this bin (4):
Duzib093G2204, Duzib150G0178, Duzib168G1452, Duzib170G0280

MapMan bin: Chromatin organisation > post-translational histone modification > histone deacetylation > HD2 histone deacetylase
Identifier: 12.3.2.2
Parent bin: Chromatin organisation > post-translational histone modification > histone deacetylation
